# amino acid metabolism > degradation > aspartate family > asparagine > L-asparaginase

Organism: Physcomitrium patens
Source: MapMan bin assignment (MapMan 3, cosmoss V1.6)

Genes assigned to this bin (2):
- Pp1s209_127V6.1
- Pp1s54_262V6.1

Identifier: 13.2.3.1.1
Parent bin: amino acid metabolism > degradation > aspartate family > asparagine
